Lysine biosynthesis in Salimicrobium jeotgali MJ3

Genome GCF_001685435.2 (Bacilli); 8 of 12 orthologous groups present.

- MetL1, Aspartate kinase (COG0527; EC 2.7.2.4): AAV35_RS05840 (WP_008591239.1, 449 aa), AAV35_RS06925 (WP_008587806.1, 406 aa)
  L-aspartate + ATP = 4-phospho-L-aspartate + ADP
- Asd, Aspartate-semialdehyde dehydrogenase (COG0136; EC 1.2.1.11): AAV35_RS06930 (WP_008587808.1, 348 aa)
  L-aspartate 4-semialdehyde + phosphate + NADP(+) = 4-phospho-L-aspartate + NADPH + H(+)
- DapA, 4-hydroxy-tetrahydrodipicolinate synthase (COG0329; EC 4.3.3.7): AAV35_RS02755 (WP_008590781.1, 289 aa), AAV35_RS06920 (WP_008587803.1, 289 aa), AAV35_RS09125 (WP_008590014.1, 297 aa)
  L-aspartate 4-semialdehyde + pyruvate = (2S,4S)-4-hydroxy-2,3,4,5-tetrahydrodipicolinate + H2O + H(+)
- DapB, 4-hydroxy-tetrahydrodipicolinate reductase (COG0289; EC 1.17.1.8): AAV35_RS06275 (WP_008587535.1, 264 aa)
  (1) (S)-2,3,4,5-tetrahydrodipicolinate + NAD(+) + H2O = (2S,4S)-4-hydroxy-2,3,4,5-tetrahydrodipicolinate + NADH + H(+). (2) (S)-2,3,4,5-tetrahydrodipicolinate + NADP(+) + H2O = (2S,4S)-4-hydroxy-2,3,4,5-tetrahydrodipicolinate + NADPH + H(+)
- DapD, Tetrahydrodipicolinate N-succinyltransferase (COG2171; EC 2.3.1.117): AAV35_RS07850 (WP_008589630.1, 238 aa)
  (S)-2,3,4,5-tetrahydrodipicolinate + succinyl-CoA + H2O = (S)-2-succinylamino-6-oxoheptanedioate + CoA
- AbgB, N-acetyldiaminopimelate deacetylase (COG1473; EC 3.5.1.47): AAV35_RS07845 (WP_008589632.1, 368 aa), AAV35_RS07945 (WP_008589593.1, 385 aa), AAV35_RS09535 (WP_008590179.1, 393 aa), AAV35_RS10945 (WP_008588146.1, 397 aa)
  N-acetyl-(2S,6S)-2,6-diaminopimelate + H2O = (2S,6S)-2,6-diaminopimelate + acetate
- DapF, Diaminopimelate epimerase (COG0253; EC 5.1.1.7): AAV35_RS08050 (WP_008589551.1, 321 aa)
  (2S,6S)-2,6-diaminopimelate = meso-2,6-diaminopimelate
- LysA, Diaminopimelate decarboxylase (COG0019; EC 4.1.1.20): AAV35_RS00890 (WP_008592039.1, 383 aa), AAV35_RS06005 (WP_008591309.1, 441 aa)
  meso-2,6-diaminopimelate + H(+) = L-lysine + CO2
Not found in this genome: ARO8 (COG1167), LysX (COG0189), Lys2b (COG3320), Saccharopine reductase (COG1748)
